Fatty acid biosynthesis - Megasphaera sueciensis
KEGG pathway msue00061
Organism: Megasphaera sueciensis (Prokaryotes > Bacteria > other Bacillota > Megasphaera)
The steps and any description are KEGG's general ones. This genome's genes are matched to them by orthology.
Only part of this genome's gene assignments is listed here.
Class: Metabolism > Lipid metabolism

Reactions:
- Acetyl-[acyl-carrier protein] + Malonyl-[acyl-carrier protein] => Acetoacetyl-[acp]. Acetyl-[acyl-carrier protein] + Malonyl-[acyl-carrier protein] <=> Acetoacetyl-[acp] + CO2 + Acyl-carrier protein (R04355, EC 2.3.1.179). Catalysed by 3-oxoacyl-[acyl-carrier-protein] synthase II: fabF (NXG62_06865).
- Butyryl-[acp] + Malonyl-[acyl-carrier protein] => 3-Oxohexanoyl-[acp]. Butyryl-[acp] + Malonyl-[acyl-carrier protein] <=> 3-Oxohexanoyl-[acp] + CO2 + Acyl-carrier protein (R04952, EC 2.3.1.179). Catalysed by 3-oxoacyl-[acyl-carrier-protein] synthase II: fabF.
- Hexanoyl-[acp] + Malonyl-[acyl-carrier protein] => 3-Oxooctanoyl-[acp]. Hexanoyl-[acp] + Malonyl-[acyl-carrier protein] <=> 3-Oxooctanoyl-[acp] + CO2 + Acyl-carrier protein (R04957, EC 2.3.1.179). Catalysed by 3-oxoacyl-[acyl-carrier-protein] synthase II: fabF.
- Octanoyl-[acp] + Malonyl-[acyl-carrier protein] => 3-Oxodecanoyl-[acp]. Octanoyl-[acp] + Malonyl-[acyl-carrier protein] <=> 3-Oxodecanoyl-[acp] + CO2 + Acyl-carrier protein (R04960, EC 2.3.1.179). Catalysed by 3-oxoacyl-[acyl-carrier-protein] synthase II: fabF.
- Decanoyl-[acp] + Malonyl-[acyl-carrier protein] => 3-Oxododecanoyl-[acp]. Decanoyl-[acp] + Malonyl-[acyl-carrier protein] <=> 3-Oxododecanoyl-[acp] + CO2 + Acyl-carrier protein (R04963, EC 2.3.1.179). Catalysed by 3-oxoacyl-[acyl-carrier-protein] synthase II: fabF.
- Dodecanoyl-[acyl-carrier protein] + Malonyl-[acyl-carrier protein] => 3-Oxotetradecanoyl-[acp]. Dodecanoyl-[acyl-carrier protein] + Malonyl-[acyl-carrier protein] <=> 3-Oxotetradecanoyl-[acp] + CO2 + Acyl-carrier protein (R04726, EC 2.3.1.179). Catalysed by 3-oxoacyl-[acyl-carrier-protein] synthase II: fabF.
- Tetradecanoyl-[acp] + Malonyl-[acyl-carrier protein] => 3-Oxohexadecanoyl-[acp]. Tetradecanoyl-[acp] + Malonyl-[acyl-carrier protein] <=> 3-Oxohexadecanoyl-[acp] + CO2 + Acyl-carrier protein (R04968, EC 2.3.1.179). Catalysed by 3-oxoacyl-[acyl-carrier-protein] synthase II: fabF.
- Acyl-[acyl-carrier protein] + Malonyl-[acyl-carrier protein] => 3-Oxoacyl-[acyl-carrier protein]. Acyl-[acyl-carrier protein] + Malonyl-[acyl-carrier protein] <=> 3-Oxoacyl-[acyl-carrier protein] + CO2 + Acyl-carrier protein (R02768, EC 2.3.1.179). Catalysed by 3-oxoacyl-[acyl-carrier-protein] synthase II: fabF.
- Hexadecanoyl-[acp] + Malonyl-[acyl-carrier protein] => 3-Oxostearoyl-[acp]. Hexadecanoyl-[acp] + Malonyl-[acyl-carrier protein] <=> 3-Oxostearoyl-[acp] + Acyl-carrier protein + CO2 (R07762, EC 2.3.1.179). Catalysed by 3-oxoacyl-[acyl-carrier-protein] synthase II: fabF.
